Organism: Luteipulveratus mongoliensis MN07-A0370, genome GCF_001190945.1 (Actinomycetota); 4 of 9 orthologous groups of one pathway present.

- UbiA, 4-hydroxybenzoate polyprenyltransferase (COG0382; EC 2.5.1.39): VV02_RS03510 (WP_052589876.1, 303 aa)
- UbiH, 2-polyprenyl-6-methoxyphenol hydroxylase (COG0654; EC 1.14.13.240): VV02_RS01255 (WP_052589358.1, 425 aa), VV02_RS02900 (WP_052589683.1, 404 aa)
- AarF, Probable protein kinase of UbiI (COG0661): VV02_RS16060 (WP_052593067.1, 664 aa), VV02_RS20005 (WP_052594406.1, 440 aa)
- UbiG, 2-polyprenyl-6-hydroxyphenol methylase (COG2227; EC 2.1.1.222): VV02_RS02205 (WP_052589525.1, 250 aa), VV02_RS02250 (WP_052596435.1, 217 aa), VV02_RS03870 (WP_052589985.1, 238 aa), VV02_RS08755 (WP_083450026.1, 398 aa), VV02_RS14305 (WP_245633082.1, 282 aa), VV02_RS15480 (WP_052592868.1, 269 aa), VV02_RS16950 (WP_083450244.1, 226 aa), VV02_RS17820 (WP_052593662.1, 273 aa), VV02_RS20450 (WP_052594562.1, 357 aa), VV02_RS25475 (WP_052596255.1, 213 aa)
Not found in this genome: UbiC (COG3161), UbiD (COG0043), UbiX (COG0163), COQ7 (COG2941), COQ4 (COG5031)

Pathway or system: Ubiquinone biosynthesis.
